Pathway: Sulfur relay system - Staphylococcus roterodami
KEGG pathway srot04122
Organism: Staphylococcus roterodami (Prokaryotes > Bacteria > Bacilli > Staphylococcus)
Derived from the reference map by orthology, which does not show that the pathway is active here.
Class: Genetic Information Processing > Folding, sorting and degradation

Ubiquitin and ubiquitin-like proteins (Ubls) are signalling messengers that control many cellular functions, such as cell proliferation, apoptosis, and DNA repair. It is suggested that Ub-protein modification evolved from prokaryotic sulfurtransfer systems. Molybdenum cofactor (Moco) and thiamin are sulfur-containing cofactors whose biosynthesis includes a key sulfur transfer step that uses unique sulfur carrier proteins, MoaD and ThiS. Ubiquitin, MoaD, and ThiS are all structurally related proteins whose C-termini are activated through adenylation by homologous E1-like enzymes. s2T biosynthesis may share similar chemistry with Moco and thiamin synthesis. In Saccharomyces cerevisiae, Urm1 and Uba4 function as part of a ubl protein conjugation system, though they have sequence homology to bacterial sulfur-transfer enzymes and the ability to function in sulfur transfer.

## Interactions and regulation (reference wiring, genes placed by orthology)
* moaD binds ML435_10900 [moeB].
* moaD activates ML435_10875 [MOCS2B].
* ML435_07605 [iscS]/ML435_08050 [iscS] activates ML435_10900 [moeB].
* ML435_07605 [iscS]/ML435_08050 [iscS] activates thiI.

## Genes
* ML435_07605: cysteine desulfurase [K04487; EC 2.8.1.7]
* ML435_08050: cysteine desulfurase [K04487; EC 2.8.1.7]
* mnmA (ML435_07600): tRNA 2-thiouridine(34) synthase MnmA [K00566; EC 2.8.1.13]
* ML435_10875: molybdenum cofactor biosynthesis protein MoaE [K03635; EC 2.8.1.12]
* moaA (ML435_10860): GTP 3',8-cyclase MoaA [K03639; EC 4.1.99.22]
* moaD (ML435_10870): molybdopterin converting factor subunit 1 [K03636]
* ML435_10900: ThiF family adenylyltransferase [K21029; EC 2.7.7.80]
* moaC (ML435_10890): cyclic pyranopterin monophosphate synthase MoaC [K03637; EC 4.6.1.17]
* ML435_10895: molybdenum cofactor biosynthesis protein MoaB [K03638; EC 2.7.7.75]
* thiI (ML435_08045): tRNA 4-thiouridine(8) synthase ThiI [K03151; EC 2.8.1.4]
